Glycerophospholipid metabolism in Saccharomyces cerevisiae S288C (part 4 of 10)
Subsystem of ecYeastGEM (ecModels, model), a genome-scale metabolic model of Saccharomyces cerevisiae S288C. It holds 1019 reactions and 41 genes.

- pmet_r_3264 [lipid particle] + 2.2584e-05 prot_P25641 [cytoplasm] -> H+ [lipid particle] + palmitate [lipid particle] + diglyceride (1-16:0, 2-16:1) [lipid particle]. TAG lipase (1-16:0, 2-16:1, 3-16:0), lipid particle (No5), encoded by ATG15.
- triglyceride (1-16:0, 2-16:1, 3-16:1) + H2O -> pmet_r_3265 in the lipid particle. TAG lipase (1-16:0, 2-16:1, 3-16:1), lipid particle (arm), encoded by LDH1 or TGL4 or TGL3 or TGL5.
- 2.2584e-05 prot_P38139 [cytoplasm] + pmet_r_3265 [lipid particle] -> H+ [lipid particle] + palmitoleate [lipid particle] + diglyceride (1-16:0, 2-16:1) [lipid particle]. TAG lipase (1-16:0, 2-16:1, 3-16:1), lipid particle (No1), encoded by LDH1.
- 2.2584e-05 prot_P36165 [cytoplasm] + pmet_r_3265 [lipid particle] -> H+ [lipid particle] + palmitoleate [lipid particle] + diglyceride (1-16:0, 2-16:1) [lipid particle]. TAG lipase (1-16:0, 2-16:1, 3-16:1), lipid particle (No2), encoded by TGL4.
- 2.2584e-05 prot_P40308 [cytoplasm] + pmet_r_3265 [lipid particle] -> H+ [lipid particle] + palmitoleate [lipid particle] + diglyceride (1-16:0, 2-16:1) [lipid particle]. TAG lipase (1-16:0, 2-16:1, 3-16:1), lipid particle (No3), encoded by TGL3.
- 2.2584e-05 prot_Q12043 [cytoplasm] + pmet_r_3265 [lipid particle] -> H+ [lipid particle] + palmitoleate [lipid particle] + diglyceride (1-16:0, 2-16:1) [lipid particle]. TAG lipase (1-16:0, 2-16:1, 3-16:1), lipid particle (No4), encoded by TGL5.
- triglyceride (1-16:0, 2-16:1, 3-18:0) + H2O -> pmet_r_3266 in the lipid particle. TAG lipase (1-16:0, 2-16:1, 3-18:0), lipid particle (arm), encoded by LDH1 or TGL4 or TGL3 or TGL5.
- 2.2584e-05 prot_P38139 [cytoplasm] + pmet_r_3266 [lipid particle] -> H+ [lipid particle] + stearate [lipid particle] + diglyceride (1-16:0, 2-16:1) [lipid particle]. TAG lipase (1-16:0, 2-16:1, 3-18:0), lipid particle (No1), encoded by LDH1.
- 2.2584e-05 prot_P36165 [cytoplasm] + pmet_r_3266 [lipid particle] -> H+ [lipid particle] + stearate [lipid particle] + diglyceride (1-16:0, 2-16:1) [lipid particle]. TAG lipase (1-16:0, 2-16:1, 3-18:0), lipid particle (No2), encoded by TGL4.
- 2.2584e-05 prot_P40308 [cytoplasm] + pmet_r_3266 [lipid particle] -> H+ [lipid particle] + stearate [lipid particle] + diglyceride (1-16:0, 2-16:1) [lipid particle]. TAG lipase (1-16:0, 2-16:1, 3-18:0), lipid particle (No3), encoded by TGL3.
- 2.2584e-05 prot_Q12043 [cytoplasm] + pmet_r_3266 [lipid particle] -> H+ [lipid particle] + stearate [lipid particle] + diglyceride (1-16:0, 2-16:1) [lipid particle]. TAG lipase (1-16:0, 2-16:1, 3-18:0), lipid particle (No4), encoded by TGL5.
- triglyceride (1-16:0, 2-16:1, 3-18:1) + H2O -> pmet_r_3267 in the lipid particle. TAG lipase (1-16:0, 2-16:1, 3-18:1), lipid particle (arm), encoded by LDH1 or TGL4 or TGL3 or TGL5.
- 2.2584e-05 prot_P38139 [cytoplasm] + pmet_r_3267 [lipid particle] -> H+ [lipid particle] + oleate [lipid particle] + diglyceride (1-16:0, 2-16:1) [lipid particle]. TAG lipase (1-16:0, 2-16:1, 3-18:1), lipid particle (No1), encoded by LDH1.
- 2.2584e-05 prot_P36165 [cytoplasm] + pmet_r_3267 [lipid particle] -> H+ [lipid particle] + oleate [lipid particle] + diglyceride (1-16:0, 2-16:1) [lipid particle]. TAG lipase (1-16:0, 2-16:1, 3-18:1), lipid particle (No2), encoded by TGL4.
- 2.2584e-05 prot_P40308 [cytoplasm] + pmet_r_3267 [lipid particle] -> H+ [lipid particle] + oleate [lipid particle] + diglyceride (1-16:0, 2-16:1) [lipid particle]. TAG lipase (1-16:0, 2-16:1, 3-18:1), lipid particle (No3), encoded by TGL3.
- 2.2584e-05 prot_Q12043 [cytoplasm] + pmet_r_3267 [lipid particle] -> H+ [lipid particle] + oleate [lipid particle] + diglyceride (1-16:0, 2-16:1) [lipid particle]. TAG lipase (1-16:0, 2-16:1, 3-18:1), lipid particle (No4), encoded by TGL5.
- triglyceride (1-16:1, 2-16:1, 3-16:0) + H2O -> pmet_r_3268 in the lipid particle. TAG lipase (1-16:1, 2-16:1, 3-16:0), lipid particle (arm), encoded by LDH1 or TGL4 or TGL3 or TGL5.
- 2.2584e-05 prot_P38139 [cytoplasm] + pmet_r_3268 [lipid particle] -> H+ [lipid particle] + palmitate [lipid particle] + diglyceride (1-16:1, 2-16:1) [lipid particle]. TAG lipase (1-16:1, 2-16:1, 3-16:0), lipid particle (No1), encoded by LDH1.
- 2.2584e-05 prot_P36165 [cytoplasm] + pmet_r_3268 [lipid particle] -> H+ [lipid particle] + palmitate [lipid particle] + diglyceride (1-16:1, 2-16:1) [lipid particle]. TAG lipase (1-16:1, 2-16:1, 3-16:0), lipid particle (No2), encoded by TGL4.
- 2.2584e-05 prot_P40308 [cytoplasm] + pmet_r_3268 [lipid particle] -> H+ [lipid particle] + palmitate [lipid particle] + diglyceride (1-16:1, 2-16:1) [lipid particle]. TAG lipase (1-16:1, 2-16:1, 3-16:0), lipid particle (No3), encoded by TGL3.
- 2.2584e-05 prot_Q12043 [cytoplasm] + pmet_r_3268 [lipid particle] -> H+ [lipid particle] + palmitate [lipid particle] + diglyceride (1-16:1, 2-16:1) [lipid particle]. TAG lipase (1-16:1, 2-16:1, 3-16:0), lipid particle (No4), encoded by TGL5.
- triglyceride (1-16:1, 2-16:1, 3-16:1) + H2O -> pmet_r_3269 in the lipid particle. TAG lipase (1-16:1, 2-16:1, 3-16:1), lipid particle (arm), encoded by LDH1 or TGL4 or TGL3 or TGL5.
- 2.2584e-05 prot_P38139 [cytoplasm] + pmet_r_3269 [lipid particle] -> H+ [lipid particle] + palmitoleate [lipid particle] + diglyceride (1-16:1, 2-16:1) [lipid particle]. TAG lipase (1-16:1, 2-16:1, 3-16:1), lipid particle (No1), encoded by LDH1.
- 2.2584e-05 prot_P36165 [cytoplasm] + pmet_r_3269 [lipid particle] -> H+ [lipid particle] + palmitoleate [lipid particle] + diglyceride (1-16:1, 2-16:1) [lipid particle]. TAG lipase (1-16:1, 2-16:1, 3-16:1), lipid particle (No2), encoded by TGL4.
- 2.2584e-05 prot_P40308 [cytoplasm] + pmet_r_3269 [lipid particle] -> H+ [lipid particle] + palmitoleate [lipid particle] + diglyceride (1-16:1, 2-16:1) [lipid particle]. TAG lipase (1-16:1, 2-16:1, 3-16:1), lipid particle (No3), encoded by TGL3.
- 2.2584e-05 prot_Q12043 [cytoplasm] + pmet_r_3269 [lipid particle] -> H+ [lipid particle] + palmitoleate [lipid particle] + diglyceride (1-16:1, 2-16:1) [lipid particle]. TAG lipase (1-16:1, 2-16:1, 3-16:1), lipid particle (No4), encoded by TGL5.
- triglyceride (1-16:1, 2-16:1, 3-18:0) + H2O -> pmet_r_3270 in the lipid particle. TAG lipase (1-16:1, 2-16:1, 3-18:0), lipid particle (arm), encoded by LDH1 or TGL4 or TGL3 or TGL5.
- 2.2584e-05 prot_P38139 [cytoplasm] + pmet_r_3270 [lipid particle] -> H+ [lipid particle] + stearate [lipid particle] + diglyceride (1-16:1, 2-16:1) [lipid particle]. TAG lipase (1-16:1, 2-16:1, 3-18:0), lipid particle (No1), encoded by LDH1.
- 2.2584e-05 prot_P36165 [cytoplasm] + pmet_r_3270 [lipid particle] -> H+ [lipid particle] + stearate [lipid particle] + diglyceride (1-16:1, 2-16:1) [lipid particle]. TAG lipase (1-16:1, 2-16:1, 3-18:0), lipid particle (No2), encoded by TGL4.
- 2.2584e-05 prot_P40308 [cytoplasm] + pmet_r_3270 [lipid particle] -> H+ [lipid particle] + stearate [lipid particle] + diglyceride (1-16:1, 2-16:1) [lipid particle]. TAG lipase (1-16:1, 2-16:1, 3-18:0), lipid particle (No3), encoded by TGL3.
- 2.2584e-05 prot_Q12043 [cytoplasm] + pmet_r_3270 [lipid particle] -> H+ [lipid particle] + stearate [lipid particle] + diglyceride (1-16:1, 2-16:1) [lipid particle]. TAG lipase (1-16:1, 2-16:1, 3-18:0), lipid particle (No4), encoded by TGL5.
- triglyceride (1-16:1, 2-16:1, 3-18:1) + H2O -> pmet_r_3271 in the lipid particle. TAG lipase (1-16:1, 2-16:1, 3-18:1), lipid particle (arm), encoded by LDH1 or TGL4 or TGL3 or TGL5.
- 2.2584e-05 prot_P38139 [cytoplasm] + pmet_r_3271 [lipid particle] -> H+ [lipid particle] + oleate [lipid particle] + diglyceride (1-16:1, 2-16:1) [lipid particle]. TAG lipase (1-16:1, 2-16:1, 3-18:1), lipid particle (No1), encoded by LDH1.
- 2.2584e-05 prot_P36165 [cytoplasm] + pmet_r_3271 [lipid particle] -> H+ [lipid particle] + oleate [lipid particle] + diglyceride (1-16:1, 2-16:1) [lipid particle]. TAG lipase (1-16:1, 2-16:1, 3-18:1), lipid particle (No2), encoded by TGL4.
- 2.2584e-05 prot_P40308 [cytoplasm] + pmet_r_3271 [lipid particle] -> H+ [lipid particle] + oleate [lipid particle] + diglyceride (1-16:1, 2-16:1) [lipid particle]. TAG lipase (1-16:1, 2-16:1, 3-18:1), lipid particle (No3), encoded by TGL3.
- 2.2584e-05 prot_Q12043 [cytoplasm] + pmet_r_3271 [lipid particle] -> H+ [lipid particle] + oleate [lipid particle] + diglyceride (1-16:1, 2-16:1) [lipid particle]. TAG lipase (1-16:1, 2-16:1, 3-18:1), lipid particle (No4), encoded by TGL5.
- triglyceride (1-18:0, 2-16:1, 3-16:0) + H2O -> pmet_r_3272 in the lipid particle. TAG lipase (1-18:0, 2-16:1, 3-16:0), lipid particle (arm), encoded by LDH1 or TGL4 or TGL3 or TGL5.
- 2.2584e-05 prot_P38139 [cytoplasm] + pmet_r_3272 [lipid particle] -> H+ [lipid particle] + palmitate [lipid particle] + diglyceride (1-18:0, 2-16:1) [lipid particle]. TAG lipase (1-18:0, 2-16:1, 3-16:0), lipid particle (No1), encoded by LDH1.
- 2.2584e-05 prot_P36165 [cytoplasm] + pmet_r_3272 [lipid particle] -> H+ [lipid particle] + palmitate [lipid particle] + diglyceride (1-18:0, 2-16:1) [lipid particle]. TAG lipase (1-18:0, 2-16:1, 3-16:0), lipid particle (No2), encoded by TGL4.
- 2.2584e-05 prot_P40308 [cytoplasm] + pmet_r_3272 [lipid particle] -> H+ [lipid particle] + palmitate [lipid particle] + diglyceride (1-18:0, 2-16:1) [lipid particle]. TAG lipase (1-18:0, 2-16:1, 3-16:0), lipid particle (No3), encoded by TGL3.
- 2.2584e-05 prot_Q12043 [cytoplasm] + pmet_r_3272 [lipid particle] -> H+ [lipid particle] + palmitate [lipid particle] + diglyceride (1-18:0, 2-16:1) [lipid particle]. TAG lipase (1-18:0, 2-16:1, 3-16:0), lipid particle (No4), encoded by TGL5.
- triglyceride (1-18:0, 2-16:1, 3-16:1) + H2O -> pmet_r_3273 in the lipid particle. TAG lipase (1-18:0, 2-16:1, 3-16:1), lipid particle (arm), encoded by LDH1 or TGL4 or TGL3 or TGL5.
- 2.2584e-05 prot_P38139 [cytoplasm] + pmet_r_3273 [lipid particle] -> H+ [lipid particle] + palmitoleate [lipid particle] + diglyceride (1-18:0, 2-16:1) [lipid particle]. TAG lipase (1-18:0, 2-16:1, 3-16:1), lipid particle (No1), encoded by LDH1.
- 2.2584e-05 prot_P36165 [cytoplasm] + pmet_r_3273 [lipid particle] -> H+ [lipid particle] + palmitoleate [lipid particle] + diglyceride (1-18:0, 2-16:1) [lipid particle]. TAG lipase (1-18:0, 2-16:1, 3-16:1), lipid particle (No2), encoded by TGL4.
- 2.2584e-05 prot_P40308 [cytoplasm] + pmet_r_3273 [lipid particle] -> H+ [lipid particle] + palmitoleate [lipid particle] + diglyceride (1-18:0, 2-16:1) [lipid particle]. TAG lipase (1-18:0, 2-16:1, 3-16:1), lipid particle (No3), encoded by TGL3.
- 2.2584e-05 prot_Q12043 [cytoplasm] + pmet_r_3273 [lipid particle] -> H+ [lipid particle] + palmitoleate [lipid particle] + diglyceride (1-18:0, 2-16:1) [lipid particle]. TAG lipase (1-18:0, 2-16:1, 3-16:1), lipid particle (No4), encoded by TGL5.
- triglyceride (1-18:0, 2-16:1, 3-18:0) + H2O -> pmet_r_3274 in the lipid particle. TAG lipase (1-18:0, 2-16:1, 3-18:0), lipid particle (arm), encoded by LDH1 or TGL4 or TGL3 or TGL5.
- 2.2584e-05 prot_P38139 [cytoplasm] + pmet_r_3274 [lipid particle] -> H+ [lipid particle] + stearate [lipid particle] + diglyceride (1-18:0, 2-16:1) [lipid particle]. TAG lipase (1-18:0, 2-16:1, 3-18:0), lipid particle (No1), encoded by LDH1.
- 2.2584e-05 prot_P36165 [cytoplasm] + pmet_r_3274 [lipid particle] -> H+ [lipid particle] + stearate [lipid particle] + diglyceride (1-18:0, 2-16:1) [lipid particle]. TAG lipase (1-18:0, 2-16:1, 3-18:0), lipid particle (No2), encoded by TGL4.
- 2.2584e-05 prot_P40308 [cytoplasm] + pmet_r_3274 [lipid particle] -> H+ [lipid particle] + stearate [lipid particle] + diglyceride (1-18:0, 2-16:1) [lipid particle]. TAG lipase (1-18:0, 2-16:1, 3-18:0), lipid particle (No3), encoded by TGL3.
- 2.2584e-05 prot_Q12043 [cytoplasm] + pmet_r_3274 [lipid particle] -> H+ [lipid particle] + stearate [lipid particle] + diglyceride (1-18:0, 2-16:1) [lipid particle]. TAG lipase (1-18:0, 2-16:1, 3-18:0), lipid particle (No4), encoded by TGL5.
- triglyceride (1-18:0, 2-16:1, 3-18:1) + H2O -> pmet_r_3275 in the lipid particle. TAG lipase (1-18:0, 2-16:1, 3-18:1), lipid particle (arm), encoded by LDH1 or TGL4 or TGL3 or TGL5.
- 2.2584e-05 prot_P38139 [cytoplasm] + pmet_r_3275 [lipid particle] -> H+ [lipid particle] + oleate [lipid particle] + diglyceride (1-18:0, 2-16:1) [lipid particle]. TAG lipase (1-18:0, 2-16:1, 3-18:1), lipid particle (No1), encoded by LDH1.
- 2.2584e-05 prot_P36165 [cytoplasm] + pmet_r_3275 [lipid particle] -> H+ [lipid particle] + oleate [lipid particle] + diglyceride (1-18:0, 2-16:1) [lipid particle]. TAG lipase (1-18:0, 2-16:1, 3-18:1), lipid particle (No2), encoded by TGL4.
- 2.2584e-05 prot_P40308 [cytoplasm] + pmet_r_3275 [lipid particle] -> H+ [lipid particle] + oleate [lipid particle] + diglyceride (1-18:0, 2-16:1) [lipid particle]. TAG lipase (1-18:0, 2-16:1, 3-18:1), lipid particle (No3), encoded by TGL3.
- 2.2584e-05 prot_Q12043 [cytoplasm] + pmet_r_3275 [lipid particle] -> H+ [lipid particle] + oleate [lipid particle] + diglyceride (1-18:0, 2-16:1) [lipid particle]. TAG lipase (1-18:0, 2-16:1, 3-18:1), lipid particle (No4), encoded by TGL5.
- triglyceride (1-18:1, 2-16:1, 3-16:0) + H2O -> pmet_r_3276 in the lipid particle. TAG lipase (1-18:1, 2-16:1, 3-16:0), lipid particle (arm), encoded by LDH1 or TGL4 or TGL3 or TGL5.
- 2.2584e-05 prot_P38139 [cytoplasm] + pmet_r_3276 [lipid particle] -> H+ [lipid particle] + palmitate [lipid particle] + diglyceride (1-18:1, 2-16:1) [lipid particle]. TAG lipase (1-18:1, 2-16:1, 3-16:0), lipid particle (No1), encoded by LDH1.
- 2.2584e-05 prot_P36165 [cytoplasm] + pmet_r_3276 [lipid particle] -> H+ [lipid particle] + palmitate [lipid particle] + diglyceride (1-18:1, 2-16:1) [lipid particle]. TAG lipase (1-18:1, 2-16:1, 3-16:0), lipid particle (No2), encoded by TGL4.
- 2.2584e-05 prot_P40308 [cytoplasm] + pmet_r_3276 [lipid particle] -> H+ [lipid particle] + palmitate [lipid particle] + diglyceride (1-18:1, 2-16:1) [lipid particle]. TAG lipase (1-18:1, 2-16:1, 3-16:0), lipid particle (No3), encoded by TGL3.
- 2.2584e-05 prot_Q12043 [cytoplasm] + pmet_r_3276 [lipid particle] -> H+ [lipid particle] + palmitate [lipid particle] + diglyceride (1-18:1, 2-16:1) [lipid particle]. TAG lipase (1-18:1, 2-16:1, 3-16:0), lipid particle (No4), encoded by TGL5.
- triglyceride (1-18:1, 2-16:1, 3-16:1) + H2O -> pmet_r_3277 in the lipid particle. TAG lipase (1-18:1, 2-16:1, 3-16:1), lipid particle (arm), encoded by LDH1 or TGL4 or TGL3 or TGL5.
- 2.2584e-05 prot_P38139 [cytoplasm] + pmet_r_3277 [lipid particle] -> H+ [lipid particle] + palmitoleate [lipid particle] + diglyceride (1-18:1, 2-16:1) [lipid particle]. TAG lipase (1-18:1, 2-16:1, 3-16:1), lipid particle (No1), encoded by LDH1.
- 2.2584e-05 prot_P36165 [cytoplasm] + pmet_r_3277 [lipid particle] -> H+ [lipid particle] + palmitoleate [lipid particle] + diglyceride (1-18:1, 2-16:1) [lipid particle]. TAG lipase (1-18:1, 2-16:1, 3-16:1), lipid particle (No2), encoded by TGL4.
- 2.2584e-05 prot_P40308 [cytoplasm] + pmet_r_3277 [lipid particle] -> H+ [lipid particle] + palmitoleate [lipid particle] + diglyceride (1-18:1, 2-16:1) [lipid particle]. TAG lipase (1-18:1, 2-16:1, 3-16:1), lipid particle (No3), encoded by TGL3.
- 2.2584e-05 prot_Q12043 [cytoplasm] + pmet_r_3277 [lipid particle] -> H+ [lipid particle] + palmitoleate [lipid particle] + diglyceride (1-18:1, 2-16:1) [lipid particle]. TAG lipase (1-18:1, 2-16:1, 3-16:1), lipid particle (No4), encoded by TGL5.
- triglyceride (1-18:1, 2-16:1, 3-18:0) + H2O -> pmet_r_3278 in the lipid particle. TAG lipase (1-18:1, 2-16:1, 3-18:0), lipid particle (arm), encoded by LDH1 or TGL4 or TGL3 or TGL5.
- 2.2584e-05 prot_P38139 [cytoplasm] + pmet_r_3278 [lipid particle] -> H+ [lipid particle] + stearate [lipid particle] + diglyceride (1-18:1, 2-16:1) [lipid particle]. TAG lipase (1-18:1, 2-16:1, 3-18:0), lipid particle (No1), encoded by LDH1.
- 2.2584e-05 prot_P36165 [cytoplasm] + pmet_r_3278 [lipid particle] -> H+ [lipid particle] + stearate [lipid particle] + diglyceride (1-18:1, 2-16:1) [lipid particle]. TAG lipase (1-18:1, 2-16:1, 3-18:0), lipid particle (No2), encoded by TGL4.
- 2.2584e-05 prot_P40308 [cytoplasm] + pmet_r_3278 [lipid particle] -> H+ [lipid particle] + stearate [lipid particle] + diglyceride (1-18:1, 2-16:1) [lipid particle]. TAG lipase (1-18:1, 2-16:1, 3-18:0), lipid particle (No3), encoded by TGL3.
- 2.2584e-05 prot_Q12043 [cytoplasm] + pmet_r_3278 [lipid particle] -> H+ [lipid particle] + stearate [lipid particle] + diglyceride (1-18:1, 2-16:1) [lipid particle]. TAG lipase (1-18:1, 2-16:1, 3-18:0), lipid particle (No4), encoded by TGL5.
- triglyceride (1-18:1, 2-16:1, 3-18:1) + H2O -> pmet_r_3279 in the lipid particle. TAG lipase (1-18:1, 2-16:1, 3-18:1), lipid particle (arm), encoded by LDH1 or TGL4 or TGL3 or TGL5.
- 2.2584e-05 prot_P38139 [cytoplasm] + pmet_r_3279 [lipid particle] -> H+ [lipid particle] + oleate [lipid particle] + diglyceride (1-18:1, 2-16:1) [lipid particle]. TAG lipase (1-18:1, 2-16:1, 3-18:1), lipid particle (No1), encoded by LDH1.
- 2.2584e-05 prot_P36165 [cytoplasm] + pmet_r_3279 [lipid particle] -> H+ [lipid particle] + oleate [lipid particle] + diglyceride (1-18:1, 2-16:1) [lipid particle]. TAG lipase (1-18:1, 2-16:1, 3-18:1), lipid particle (No2), encoded by TGL4.
- 2.2584e-05 prot_P40308 [cytoplasm] + pmet_r_3279 [lipid particle] -> H+ [lipid particle] + oleate [lipid particle] + diglyceride (1-18:1, 2-16:1) [lipid particle]. TAG lipase (1-18:1, 2-16:1, 3-18:1), lipid particle (No3), encoded by TGL3.
- 2.2584e-05 prot_Q12043 [cytoplasm] + pmet_r_3279 [lipid particle] -> H+ [lipid particle] + oleate [lipid particle] + diglyceride (1-18:1, 2-16:1) [lipid particle]. TAG lipase (1-18:1, 2-16:1, 3-18:1), lipid particle (No4), encoded by TGL5.
- triglyceride (1-16:0, 2-18:1, 3-16:0) + H2O -> pmet_r_3280 in the lipid particle. TAG lipase (1-16:0, 2-18:1, 3-16:0), lipid particle (arm), encoded by LDH1 or TGL4 or TGL3 or TGL5.
- 2.2584e-05 prot_P38139 [cytoplasm] + pmet_r_3280 [lipid particle] -> H+ [lipid particle] + palmitate [lipid particle] + diglyceride (1-16:0, 2-18:1) [lipid particle]. TAG lipase (1-16:0, 2-18:1, 3-16:0), lipid particle (No1), encoded by LDH1.
- 2.2584e-05 prot_P36165 [cytoplasm] + pmet_r_3280 [lipid particle] -> H+ [lipid particle] + palmitate [lipid particle] + diglyceride (1-16:0, 2-18:1) [lipid particle]. TAG lipase (1-16:0, 2-18:1, 3-16:0), lipid particle (No2), encoded by TGL4.
- 2.2584e-05 prot_P40308 [cytoplasm] + pmet_r_3280 [lipid particle] -> H+ [lipid particle] + palmitate [lipid particle] + diglyceride (1-16:0, 2-18:1) [lipid particle]. TAG lipase (1-16:0, 2-18:1, 3-16:0), lipid particle (No3), encoded by TGL3.
- 2.2584e-05 prot_Q12043 [cytoplasm] + pmet_r_3280 [lipid particle] -> H+ [lipid particle] + palmitate [lipid particle] + diglyceride (1-16:0, 2-18:1) [lipid particle]. TAG lipase (1-16:0, 2-18:1, 3-16:0), lipid particle (No4), encoded by TGL5.
- triglyceride (1-16:0, 2-18:1, 3-16:1) + H2O -> pmet_r_3281 in the lipid particle. TAG lipase (1-16:0, 2-18:1, 3-16:1), lipid particle (arm), encoded by LDH1 or TGL4 or TGL3 or TGL5.
- 2.2584e-05 prot_P38139 [cytoplasm] + pmet_r_3281 [lipid particle] -> H+ [lipid particle] + palmitoleate [lipid particle] + diglyceride (1-16:0, 2-18:1) [lipid particle]. TAG lipase (1-16:0, 2-18:1, 3-16:1), lipid particle (No1), encoded by LDH1.
- 2.2584e-05 prot_P36165 [cytoplasm] + pmet_r_3281 [lipid particle] -> H+ [lipid particle] + palmitoleate [lipid particle] + diglyceride (1-16:0, 2-18:1) [lipid particle]. TAG lipase (1-16:0, 2-18:1, 3-16:1), lipid particle (No2), encoded by TGL4.
- 2.2584e-05 prot_P40308 [cytoplasm] + pmet_r_3281 [lipid particle] -> H+ [lipid particle] + palmitoleate [lipid particle] + diglyceride (1-16:0, 2-18:1) [lipid particle]. TAG lipase (1-16:0, 2-18:1, 3-16:1), lipid particle (No3), encoded by TGL3.
- 2.2584e-05 prot_Q12043 [cytoplasm] + pmet_r_3281 [lipid particle] -> H+ [lipid particle] + palmitoleate [lipid particle] + diglyceride (1-16:0, 2-18:1) [lipid particle]. TAG lipase (1-16:0, 2-18:1, 3-16:1), lipid particle (No4), encoded by TGL5.
- triglyceride (1-16:0, 2-18:1, 3-18:0) + H2O -> pmet_r_3282 in the lipid particle. TAG lipase (1-16:0, 2-18:1, 3-18:0), lipid particle (arm), encoded by LDH1 or TGL4 or TGL3 or TGL5.
- 2.2584e-05 prot_P38139 [cytoplasm] + pmet_r_3282 [lipid particle] -> H+ [lipid particle] + stearate [lipid particle] + diglyceride (1-16:0, 2-18:1) [lipid particle]. TAG lipase (1-16:0, 2-18:1, 3-18:0), lipid particle (No1), encoded by LDH1.
- 2.2584e-05 prot_P36165 [cytoplasm] + pmet_r_3282 [lipid particle] -> H+ [lipid particle] + stearate [lipid particle] + diglyceride (1-16:0, 2-18:1) [lipid particle]. TAG lipase (1-16:0, 2-18:1, 3-18:0), lipid particle (No2), encoded by TGL4.
- 2.2584e-05 prot_P40308 [cytoplasm] + pmet_r_3282 [lipid particle] -> H+ [lipid particle] + stearate [lipid particle] + diglyceride (1-16:0, 2-18:1) [lipid particle]. TAG lipase (1-16:0, 2-18:1, 3-18:0), lipid particle (No3), encoded by TGL3.
- 2.2584e-05 prot_Q12043 [cytoplasm] + pmet_r_3282 [lipid particle] -> H+ [lipid particle] + stearate [lipid particle] + diglyceride (1-16:0, 2-18:1) [lipid particle]. TAG lipase (1-16:0, 2-18:1, 3-18:0), lipid particle (No4), encoded by TGL5.
- triglyceride (1-16:0, 2-18:1, 3-18:1) + H2O -> pmet_r_3283 in the lipid particle. TAG lipase (1-16:0, 2-18:1, 3-18:1), lipid particle (arm), encoded by LDH1 or TGL4 or TGL3 or TGL5.
- 2.2584e-05 prot_P38139 [cytoplasm] + pmet_r_3283 [lipid particle] -> H+ [lipid particle] + oleate [lipid particle] + diglyceride (1-16:0, 2-18:1) [lipid particle]. TAG lipase (1-16:0, 2-18:1, 3-18:1), lipid particle (No1), encoded by LDH1.
- 2.2584e-05 prot_P36165 [cytoplasm] + pmet_r_3283 [lipid particle] -> H+ [lipid particle] + oleate [lipid particle] + diglyceride (1-16:0, 2-18:1) [lipid particle]. TAG lipase (1-16:0, 2-18:1, 3-18:1), lipid particle (No2), encoded by TGL4.
- 2.2584e-05 prot_P40308 [cytoplasm] + pmet_r_3283 [lipid particle] -> H+ [lipid particle] + oleate [lipid particle] + diglyceride (1-16:0, 2-18:1) [lipid particle]. TAG lipase (1-16:0, 2-18:1, 3-18:1), lipid particle (No3), encoded by TGL3.
- 2.2584e-05 prot_Q12043 [cytoplasm] + pmet_r_3283 [lipid particle] -> H+ [lipid particle] + oleate [lipid particle] + diglyceride (1-16:0, 2-18:1) [lipid particle]. TAG lipase (1-16:0, 2-18:1, 3-18:1), lipid particle (No4), encoded by TGL5.
- triglyceride (1-16:1, 2-18:1, 3-16:0) + H2O -> pmet_r_3284 in the lipid particle. TAG lipase (1-16:1, 2-18:1, 3-16:0), lipid particle (arm), encoded by LDH1 or TGL4 or TGL3 or TGL5.
- 2.2584e-05 prot_P38139 [cytoplasm] + pmet_r_3284 [lipid particle] -> H+ [lipid particle] + palmitate [lipid particle] + diglyceride (1-16:1, 2-18:1) [lipid particle]. TAG lipase (1-16:1, 2-18:1, 3-16:0), lipid particle (No1), encoded by LDH1.
- 2.2584e-05 prot_P36165 [cytoplasm] + pmet_r_3284 [lipid particle] -> H+ [lipid particle] + palmitate [lipid particle] + diglyceride (1-16:1, 2-18:1) [lipid particle]. TAG lipase (1-16:1, 2-18:1, 3-16:0), lipid particle (No2), encoded by TGL4.
- 2.2584e-05 prot_P40308 [cytoplasm] + pmet_r_3284 [lipid particle] -> H+ [lipid particle] + palmitate [lipid particle] + diglyceride (1-16:1, 2-18:1) [lipid particle]. TAG lipase (1-16:1, 2-18:1, 3-16:0), lipid particle (No3), encoded by TGL3.
- 2.2584e-05 prot_Q12043 [cytoplasm] + pmet_r_3284 [lipid particle] -> H+ [lipid particle] + palmitate [lipid particle] + diglyceride (1-16:1, 2-18:1) [lipid particle]. TAG lipase (1-16:1, 2-18:1, 3-16:0), lipid particle (No4), encoded by TGL5.
- triglyceride (1-16:1, 2-18:1, 3-16:1) + H2O -> pmet_r_3285 in the lipid particle. TAG lipase (1-16:1, 2-18:1, 3-16:1), lipid particle (arm), encoded by LDH1 or TGL4 or TGL3 or TGL5.
- 2.2584e-05 prot_P38139 [cytoplasm] + pmet_r_3285 [lipid particle] -> H+ [lipid particle] + palmitoleate [lipid particle] + diglyceride (1-16:1, 2-18:1) [lipid particle]. TAG lipase (1-16:1, 2-18:1, 3-16:1), lipid particle (No1), encoded by LDH1.
- 2.2584e-05 prot_P36165 [cytoplasm] + pmet_r_3285 [lipid particle] -> H+ [lipid particle] + palmitoleate [lipid particle] + diglyceride (1-16:1, 2-18:1) [lipid particle]. TAG lipase (1-16:1, 2-18:1, 3-16:1), lipid particle (No2), encoded by TGL4.
- 2.2584e-05 prot_P40308 [cytoplasm] + pmet_r_3285 [lipid particle] -> H+ [lipid particle] + palmitoleate [lipid particle] + diglyceride (1-16:1, 2-18:1) [lipid particle]. TAG lipase (1-16:1, 2-18:1, 3-16:1), lipid particle (No3), encoded by TGL3.
- 2.2584e-05 prot_Q12043 [cytoplasm] + pmet_r_3285 [lipid particle] -> H+ [lipid particle] + palmitoleate [lipid particle] + diglyceride (1-16:1, 2-18:1) [lipid particle]. TAG lipase (1-16:1, 2-18:1, 3-16:1), lipid particle (No4), encoded by TGL5.
- triglyceride (1-16:1, 2-18:1, 3-18:0) + H2O -> pmet_r_3286 in the lipid particle. TAG lipase (1-16:1, 2-18:1, 3-18:0), lipid particle (arm), encoded by LDH1 or TGL4 or TGL3 or TGL5.
- 2.2584e-05 prot_P38139 [cytoplasm] + pmet_r_3286 [lipid particle] -> H+ [lipid particle] + stearate [lipid particle] + diglyceride (1-16:1, 2-18:1) [lipid particle]. TAG lipase (1-16:1, 2-18:1, 3-18:0), lipid particle (No1), encoded by LDH1.
- 2.2584e-05 prot_P36165 [cytoplasm] + pmet_r_3286 [lipid particle] -> H+ [lipid particle] + stearate [lipid particle] + diglyceride (1-16:1, 2-18:1) [lipid particle]. TAG lipase (1-16:1, 2-18:1, 3-18:0), lipid particle (No2), encoded by TGL4.
- 2.2584e-05 prot_P40308 [cytoplasm] + pmet_r_3286 [lipid particle] -> H+ [lipid particle] + stearate [lipid particle] + diglyceride (1-16:1, 2-18:1) [lipid particle]. TAG lipase (1-16:1, 2-18:1, 3-18:0), lipid particle (No3), encoded by TGL3.
- 2.2584e-05 prot_Q12043 [cytoplasm] + pmet_r_3286 [lipid particle] -> H+ [lipid particle] + stearate [lipid particle] + diglyceride (1-16:1, 2-18:1) [lipid particle]. TAG lipase (1-16:1, 2-18:1, 3-18:0), lipid particle (No4), encoded by TGL5.
- triglyceride (1-16:1, 2-18:1, 3-18:1) + H2O -> pmet_r_3287 in the lipid particle. TAG lipase (1-16:1, 2-18:1, 3-18:1), lipid particle (arm), encoded by LDH1 or TGL4 or TGL3 or TGL5.
- 2.2584e-05 prot_P38139 [cytoplasm] + pmet_r_3287 [lipid particle] -> H+ [lipid particle] + oleate [lipid particle] + diglyceride (1-16:1, 2-18:1) [lipid particle]. TAG lipase (1-16:1, 2-18:1, 3-18:1), lipid particle (No1), encoded by LDH1.
- 2.2584e-05 prot_P36165 [cytoplasm] + pmet_r_3287 [lipid particle] -> H+ [lipid particle] + oleate [lipid particle] + diglyceride (1-16:1, 2-18:1) [lipid particle]. TAG lipase (1-16:1, 2-18:1, 3-18:1), lipid particle (No2), encoded by TGL4.
- 2.2584e-05 prot_P40308 [cytoplasm] + pmet_r_3287 [lipid particle] -> H+ [lipid particle] + oleate [lipid particle] + diglyceride (1-16:1, 2-18:1) [lipid particle]. TAG lipase (1-16:1, 2-18:1, 3-18:1), lipid particle (No3), encoded by TGL3.
- 2.2584e-05 prot_Q12043 [cytoplasm] + pmet_r_3287 [lipid particle] -> H+ [lipid particle] + oleate [lipid particle] + diglyceride (1-16:1, 2-18:1) [lipid particle]. TAG lipase (1-16:1, 2-18:1, 3-18:1), lipid particle (No4), encoded by TGL5.
- triglyceride (1-18:0, 2-18:1, 3-16:0) + H2O -> pmet_r_3288 in the lipid particle. TAG lipase (1-18:0, 2-18:1, 3-16:0), lipid particle (arm), encoded by LDH1 or TGL4 or TGL3 or TGL5.
- 2.2584e-05 prot_P38139 [cytoplasm] + pmet_r_3288 [lipid particle] -> H+ [lipid particle] + palmitate [lipid particle] + diglyceride (1-18:0, 2-18:1) [lipid particle]. TAG lipase (1-18:0, 2-18:1, 3-16:0), lipid particle (No1), encoded by LDH1.
- 2.2584e-05 prot_P36165 [cytoplasm] + pmet_r_3288 [lipid particle] -> H+ [lipid particle] + palmitate [lipid particle] + diglyceride (1-18:0, 2-18:1) [lipid particle]. TAG lipase (1-18:0, 2-18:1, 3-16:0), lipid particle (No2), encoded by TGL4.
- 2.2584e-05 prot_P40308 [cytoplasm] + pmet_r_3288 [lipid particle] -> H+ [lipid particle] + palmitate [lipid particle] + diglyceride (1-18:0, 2-18:1) [lipid particle]. TAG lipase (1-18:0, 2-18:1, 3-16:0), lipid particle (No3), encoded by TGL3.
- 2.2584e-05 prot_Q12043 [cytoplasm] + pmet_r_3288 [lipid particle] -> H+ [lipid particle] + palmitate [lipid particle] + diglyceride (1-18:0, 2-18:1) [lipid particle]. TAG lipase (1-18:0, 2-18:1, 3-16:0), lipid particle (No4), encoded by TGL5.
- triglyceride (1-18:0, 2-18:1, 3-16:1) + H2O -> pmet_r_3289 in the lipid particle. TAG lipase (1-18:0, 2-18:1, 3-16:1), lipid particle (arm), encoded by LDH1 or TGL4 or TGL3 or TGL5.
- 2.2584e-05 prot_P38139 [cytoplasm] + pmet_r_3289 [lipid particle] -> H+ [lipid particle] + palmitoleate [lipid particle] + diglyceride (1-18:0, 2-18:1) [lipid particle]. TAG lipase (1-18:0, 2-18:1, 3-16:1), lipid particle (No1), encoded by LDH1.
- 2.2584e-05 prot_P36165 [cytoplasm] + pmet_r_3289 [lipid particle] -> H+ [lipid particle] + palmitoleate [lipid particle] + diglyceride (1-18:0, 2-18:1) [lipid particle]. TAG lipase (1-18:0, 2-18:1, 3-16:1), lipid particle (No2), encoded by TGL4.
- 2.2584e-05 prot_P40308 [cytoplasm] + pmet_r_3289 [lipid particle] -> H+ [lipid particle] + palmitoleate [lipid particle] + diglyceride (1-18:0, 2-18:1) [lipid particle]. TAG lipase (1-18:0, 2-18:1, 3-16:1), lipid particle (No3), encoded by TGL3.
- 2.2584e-05 prot_Q12043 [cytoplasm] + pmet_r_3289 [lipid particle] -> H+ [lipid particle] + palmitoleate [lipid particle] + diglyceride (1-18:0, 2-18:1) [lipid particle]. TAG lipase (1-18:0, 2-18:1, 3-16:1), lipid particle (No4), encoded by TGL5.
- triglyceride (1-18:0, 2-18:1, 3-18:0) + H2O -> pmet_r_3290 in the lipid particle. TAG lipase (1-18:0, 2-18:1, 3-18:0), lipid particle (arm), encoded by LDH1 or TGL4 or TGL3 or TGL5.
- 2.2584e-05 prot_P38139 [cytoplasm] + pmet_r_3290 [lipid particle] -> H+ [lipid particle] + stearate [lipid particle] + diglyceride (1-18:0, 2-18:1) [lipid particle]. TAG lipase (1-18:0, 2-18:1, 3-18:0), lipid particle (No1), encoded by LDH1.
- 2.2584e-05 prot_P36165 [cytoplasm] + pmet_r_3290 [lipid particle] -> H+ [lipid particle] + stearate [lipid particle] + diglyceride (1-18:0, 2-18:1) [lipid particle]. TAG lipase (1-18:0, 2-18:1, 3-18:0), lipid particle (No2), encoded by TGL4.
- 2.2584e-05 prot_P40308 [cytoplasm] + pmet_r_3290 [lipid particle] -> H+ [lipid particle] + stearate [lipid particle] + diglyceride (1-18:0, 2-18:1) [lipid particle]. TAG lipase (1-18:0, 2-18:1, 3-18:0), lipid particle (No3), encoded by TGL3.
- 2.2584e-05 prot_Q12043 [cytoplasm] + pmet_r_3290 [lipid particle] -> H+ [lipid particle] + stearate [lipid particle] + diglyceride (1-18:0, 2-18:1) [lipid particle]. TAG lipase (1-18:0, 2-18:1, 3-18:0), lipid particle (No4), encoded by TGL5.
- triglyceride (1-18:0, 2-18:1, 3-18:1) + H2O -> pmet_r_3291 in the lipid particle. TAG lipase (1-18:0, 2-18:1, 3-18:1), lipid particle (arm), encoded by LDH1 or TGL4 or TGL3 or TGL5.
- 2.2584e-05 prot_P38139 [cytoplasm] + pmet_r_3291 [lipid particle] -> H+ [lipid particle] + oleate [lipid particle] + diglyceride (1-18:0, 2-18:1) [lipid particle]. TAG lipase (1-18:0, 2-18:1, 3-18:1), lipid particle (No1), encoded by LDH1.
- 2.2584e-05 prot_P36165 [cytoplasm] + pmet_r_3291 [lipid particle] -> H+ [lipid particle] + oleate [lipid particle] + diglyceride (1-18:0, 2-18:1) [lipid particle]. TAG lipase (1-18:0, 2-18:1, 3-18:1), lipid particle (No2), encoded by TGL4.
- 2.2584e-05 prot_P40308 [cytoplasm] + pmet_r_3291 [lipid particle] -> H+ [lipid particle] + oleate [lipid particle] + diglyceride (1-18:0, 2-18:1) [lipid particle]. TAG lipase (1-18:0, 2-18:1, 3-18:1), lipid particle (No3), encoded by TGL3.
- 2.2584e-05 prot_Q12043 [cytoplasm] + pmet_r_3291 [lipid particle] -> H+ [lipid particle] + oleate [lipid particle] + diglyceride (1-18:0, 2-18:1) [lipid particle]. TAG lipase (1-18:0, 2-18:1, 3-18:1), lipid particle (No4), encoded by TGL5.
- triglyceride (1-18:1, 2-18:1, 3-16:0) + H2O -> pmet_r_3292 in the lipid particle. TAG lipase (1-18:1, 2-18:1, 3-16:0), lipid particle (arm), encoded by LDH1 or TGL4 or TGL3 or TGL5.
- 2.2584e-05 prot_P38139 [cytoplasm] + pmet_r_3292 [lipid particle] -> H+ [lipid particle] + palmitate [lipid particle] + diglyceride (1-18:1, 2-18:1) [lipid particle]. TAG lipase (1-18:1, 2-18:1, 3-16:0), lipid particle (No1), encoded by LDH1.
- 2.2584e-05 prot_P36165 [cytoplasm] + pmet_r_3292 [lipid particle] -> H+ [lipid particle] + palmitate [lipid particle] + diglyceride (1-18:1, 2-18:1) [lipid particle]. TAG lipase (1-18:1, 2-18:1, 3-16:0), lipid particle (No2), encoded by TGL4.
- 2.2584e-05 prot_P40308 [cytoplasm] + pmet_r_3292 [lipid particle] -> H+ [lipid particle] + palmitate [lipid particle] + diglyceride (1-18:1, 2-18:1) [lipid particle]. TAG lipase (1-18:1, 2-18:1, 3-16:0), lipid particle (No3), encoded by TGL3.
- 2.2584e-05 prot_Q12043 [cytoplasm] + pmet_r_3292 [lipid particle] -> H+ [lipid particle] + palmitate [lipid particle] + diglyceride (1-18:1, 2-18:1) [lipid particle]. TAG lipase (1-18:1, 2-18:1, 3-16:0), lipid particle (No4), encoded by TGL5.
- triglyceride (1-18:1, 2-18:1, 3-16:1) + H2O -> pmet_r_3293 in the lipid particle. TAG lipase (1-18:1, 2-18:1, 3-16:1), lipid particle (arm), encoded by LDH1 or TGL4 or TGL3 or TGL5.
- 2.2584e-05 prot_P38139 [cytoplasm] + pmet_r_3293 [lipid particle] -> H+ [lipid particle] + palmitoleate [lipid particle] + diglyceride (1-18:1, 2-18:1) [lipid particle]. TAG lipase (1-18:1, 2-18:1, 3-16:1), lipid particle (No1), encoded by LDH1.
- 2.2584e-05 prot_P36165 [cytoplasm] + pmet_r_3293 [lipid particle] -> H+ [lipid particle] + palmitoleate [lipid particle] + diglyceride (1-18:1, 2-18:1) [lipid particle]. TAG lipase (1-18:1, 2-18:1, 3-16:1), lipid particle (No2), encoded by TGL4.
- 2.2584e-05 prot_P40308 [cytoplasm] + pmet_r_3293 [lipid particle] -> H+ [lipid particle] + palmitoleate [lipid particle] + diglyceride (1-18:1, 2-18:1) [lipid particle]. TAG lipase (1-18:1, 2-18:1, 3-16:1), lipid particle (No3), encoded by TGL3.
- 2.2584e-05 prot_Q12043 [cytoplasm] + pmet_r_3293 [lipid particle] -> H+ [lipid particle] + palmitoleate [lipid particle] + diglyceride (1-18:1, 2-18:1) [lipid particle]. TAG lipase (1-18:1, 2-18:1, 3-16:1), lipid particle (No4), encoded by TGL5.
- triglyceride (1-18:1, 2-18:1, 3-18:0) + H2O -> pmet_r_3294 in the lipid particle. TAG lipase (1-18:1, 2-18:1, 3-18:0), lipid particle (arm), encoded by LDH1 or TGL4 or TGL3 or TGL5.
- 2.2584e-05 prot_P38139 [cytoplasm] + pmet_r_3294 [lipid particle] -> H+ [lipid particle] + stearate [lipid particle] + diglyceride (1-18:1, 2-18:1) [lipid particle]. TAG lipase (1-18:1, 2-18:1, 3-18:0), lipid particle (No1), encoded by LDH1.
- 2.2584e-05 prot_P36165 [cytoplasm] + pmet_r_3294 [lipid particle] -> H+ [lipid particle] + stearate [lipid particle] + diglyceride (1-18:1, 2-18:1) [lipid particle]. TAG lipase (1-18:1, 2-18:1, 3-18:0), lipid particle (No2), encoded by TGL4.
- 2.2584e-05 prot_P40308 [cytoplasm] + pmet_r_3294 [lipid particle] -> H+ [lipid particle] + stearate [lipid particle] + diglyceride (1-18:1, 2-18:1) [lipid particle]. TAG lipase (1-18:1, 2-18:1, 3-18:0), lipid particle (No3), encoded by TGL3.
- 2.2584e-05 prot_Q12043 [cytoplasm] + pmet_r_3294 [lipid particle] -> H+ [lipid particle] + stearate [lipid particle] + diglyceride (1-18:1, 2-18:1) [lipid particle]. TAG lipase (1-18:1, 2-18:1, 3-18:0), lipid particle (No4), encoded by TGL5.
- triglyceride (1-18:1, 2-18:1, 3-18:1) + H2O -> pmet_r_3295 in the lipid particle. TAG lipase (1-18:1, 2-18:1, 3-18:1), lipid particle (arm), encoded by LDH1 or TGL4 or TGL3 or TGL5.